Dimethylallyl diphosphate biosynthesis in Aspergillus piperis CBS 112811

Class: Isoprenoid biosynthesis. Proteins placed by automatic annotation (unreviewed entries).

Sub-pathway: dimethylallyl diphosphate from isopentenyl diphosphate
Step 1 of 1: isopentenyl-diphosphate Delta-isomerase (EC 5.3.3.2). Genes: BO85DRAFT_364658 (A0A8G1VT37)
  isopentenyl diphosphate = dimethylallyl diphosphate [RHEA:23284]
